CTP biosynthesis via de novo pathway in Oharaeibacter diazotrophicus

Class: Pyrimidine metabolism. Proteins placed by automatic annotation (unreviewed entries).

Sub-pathway: UDP from UMP (UMPK route)
Step 1 of 1: UMP kinase (EC 2.7.4.22). Genes: pyrH (EDD54_1393, A0A4V3CWS3)
  UMP + ATP = UDP + ADP [RHEA:24400]

Sub-pathway: CTP from UDP
Step 2 of 2: CTP synthase (glutamine hydrolyzing) (EC 6.3.4.2). Genes: pyrG (EDD54_0903, A0A4V3CWN2)
  UTP + L-glutamine + ATP + H2O = CTP + L-glutamate + ADP + phosphate + 2 H(+) [RHEA:26426]
  L-glutamine + H2O = L-glutamate + NH4(+) [RHEA:15889]
  UTP + NH4(+) + ATP = CTP + ADP + phosphate + 2 H(+) [RHEA:16597]
